Organism: Chondrus crispus
Source: MapMan bin assignment (Mercator4 X4, Ensembl Plants 39)

Genes assigned to this bin (1):
- CHC_T00004735001 (hypothetical protein)

MapMan bin: Protein biosynthesis > cytosolic ribosome > large subunit (LSU) > LSU processome component > ITS1 rRNA removal > BRX1 assembly factor
Identifier: 17.1.1.2.15.1
Parent bin: Protein biosynthesis > cytosolic ribosome > large subunit (LSU) > LSU processome component > ITS1 rRNA removal
